MapMan bin: minor CHO metabolism > raffinose family > raffinose synthases > putative
Species: Physcomitrium patens
Database: MapMan bin assignment (MapMan 3, cosmoss V1.6)
Identifier: 3.1.2.2
Parent bin: minor CHO metabolism > raffinose family > raffinose synthases

Genes assigned to this bin (3):
- Pp1s10_132V6.1
- Pp1s2626_1V6.1
- Pp1s8_24V6.1
